Organism: Phyllobacterium zundukense. Proteins placed by automatic annotation (unreviewed entries).

Sub-pathway: 2,5-dioxopentanoate from D-glucarate
Step 2 of 2: 5-dehydro-4-deoxyglucarate dehydratase (EC 4.2.1.41). Genes: B5P45_25710 (A0A2N9VSZ5), B5P45_13145 (A0A2N9VY24)
  5-dehydro-4-deoxy-D-glucarate + H(+) = 2,5-dioxopentanoate + CO2 + H2O [RHEA:24608]

Pathway: D-glucarate degradation (carbohydrate acid metabolism) in Phyllobacterium zundukense.
